IMP biosynthesis via salvage pathway in Tetrahymena thermophila SB210

Class: Purine metabolism. Proteins placed by automatic annotation (unreviewed entries).

Sub-pathway: IMP from hypoxanthine
Step 1 of 1: hypoxanthine phosphoribosyltransferase (EC 2.4.2.8). Genes: TTHERM_00492789 (A4VD28), TTHERM_00492780 (I7MLR4)
  IMP + diphosphate = hypoxanthine + 5-phospho-alpha-D-ribose 1-diphosphate [RHEA:17973]
